phosphatidate metabolism, as a signaling molecule

Organism: Zea mays Ki3
Source: MaizeGDB_E2P2_Ki3 E2P2 pathway table (computationally predicted pathway/genome database)

Identifier: PWY-7039
Synonyms: PA metabolism
Pathway class: Phospholipid Biosynthesis
Evidence in the reference record: computational

Summary (from the reference record of this pathway):
Phosphatidate (PA) is an intermediate in structural lipid biosynthesis (see phospholipid biosynthesis II and triacylglycerol biosynthesis). PA has also emerged as an important second messenger in plants as it was known for animals. In plants, PA is rapidly and transiently generated in response to a number of biotic (pathogens) and abiotic (such as cold and salt stress) stimulates (reviewed in [PMID 16023886]). Using a so-called differential labeling method, it was shown that there are two pathways, the phospholipase C and diacylglycerol kinase pathway (PLC pathway), and the phospholipase D pathway (PLD pathway), that generate PA as a signaling molecule in response to environmental signals (reviewed in [PMID 19394438]). In the PLC pathway, phosphatidylinositol-4,5-bisphosphate, derived from phosphatidylinositol, is converted to diacylglycerol which is rapidly phosphorylated to PA. In the PLD pathway, PA is directly formed from structural lipid phosphatidylcholine. The two pathways are differentially activated in response to different stimulates [PMID 16023886]. Once formed, PA can be further converted to diacylglycerol pyrophosphate (DGPP) by PA kinase (reviewed in [PMID 16469533]). This is a possible mechanism in PA attenuation. Interestingly, mammals do not seem to have PA kinase activity.

Reactions in order:
1. a 1,2-diacyl-sn-glycerol 3-diphosphate + H2O => a phosphatidate + phosphate + H+ (EC 3.6.1.75; RXN-11277)
   no enzyme is linked to this step in the database
   follows step 5
2. a 1-phosphatidyl-1D-myo-inositol 4,5-bisphosphate + H2O => a 1,2-diacyl-sn-glycerol + D-myo-inositol (1,4,5)-trisphosphate + H+ (EC 3.1.4.11; 3.1.4.11-RXN)
   enzyme: phosphoinositide phospholipase C, encoded by Zm00029ab013750, Zm00029ab115320, Zm00029ab237360, Zm00029ab237370, Zm00029ab411070
3. ATP + a 1,2-diacyl-sn-glycerol => H+ + a phosphatidate + ADP (EC 2.7.1.107; DIACYLGLYKIN-RXN)
   enzyme: diacylglycerol kinase (ATP), encoded by Zm00029ab002300, Zm00029ab020620, Zm00029ab030570, Zm00029ab071110, Zm00029ab074180, Zm00029ab089230, Zm00029ab105130, Zm00029ab156660, Zm00029ab268830, Zm00029ab332370, Zm00029ab359630, Zm00029ab429210, Zm00029ab431000, Zm00029ab431190
4. a phosphatidylcholine + H2O => a phosphatidate + choline + H+ (EC 3.1.4.4; PHOSCHOL-RXN)
   enzyme: phospholipase D, encoded by Zm00029ab001720, Zm00029ab019340, Zm00029ab021860, Zm00029ab049230, Zm00029ab099980, Zm00029ab102510, Zm00029ab107050, Zm00029ab107080, Zm00029ab126340, Zm00029ab129790, Zm00029ab152240, Zm00029ab165450, Zm00029ab186300, Zm00029ab186310, Zm00029ab191380, Zm00029ab238600, Zm00029ab239780, Zm00029ab240510, Zm00029ab245430, Zm00029ab288680, Zm00029ab296750, Zm00029ab299770, Zm00029ab319140, Zm00029ab346970, Zm00029ab351870, Zm00029ab354810, Zm00029ab402820, Zm00029ab409140
5. a phosphatidate + ATP <=> a 1,2-diacyl-sn-glycerol 3-diphosphate + ADP (EC 2.7.4; RXN-13336)
   no enzyme is linked to this step in the database
   follows step 1, 3

Genes (47): Zm00029ab013750, Zm00029ab115320, Zm00029ab237360, Zm00029ab237370, Zm00029ab411070, Zm00029ab002300, Zm00029ab020620, Zm00029ab030570, Zm00029ab071110, Zm00029ab074180, Zm00029ab089230, Zm00029ab105130, Zm00029ab156660, Zm00029ab268830, Zm00029ab332370, Zm00029ab359630, Zm00029ab429210, Zm00029ab431000, Zm00029ab431190, Zm00029ab001720, Zm00029ab019340, Zm00029ab021860, Zm00029ab049230, Zm00029ab099980, Zm00029ab102510, Zm00029ab107050, Zm00029ab107080, Zm00029ab126340, Zm00029ab129790, Zm00029ab152240, Zm00029ab165450, Zm00029ab186300, Zm00029ab186310, Zm00029ab191380, Zm00029ab238600, Zm00029ab239780, Zm00029ab240510, Zm00029ab245430, Zm00029ab288680, Zm00029ab296750, Zm00029ab299770, Zm00029ab319140, Zm00029ab346970, Zm00029ab351870, Zm00029ab354810, Zm00029ab402820, Zm00029ab409140
